Organism: Canis familiaris

Inferred computationally, by protein orthology, from the curated human pathway; names of forms and residue numbers follow that pathway's proteins.

Steps, following the curated links (steps without a link are placed after those that make their inputs):

Reaction 1: RUNX1 binds PRMT1
Inputs: PRMT1 + RUNX1:CBFB
Outputs: RUNX1:CBFB:PRMT1
Compartment: nucleoplasm
Where:
  RUNX1:CBFB = complex of RUNX1, CBFB
  RUNX1:CBFB:PRMT1 = complex of PRMT1, RUNX1:CBFB
References, PMID: 18316480
Follows, from another pathway: CBFB binds RUNX1
Next: step 2

Reaction 2: PRMT1 arginine-methylates RUNX1
Inputs: RUNX1:CBFB:PRMT1 + 2 SAM
Outputs: 2 SAH + MeR206,MeR210-RUNX1:CBFB:PRMT1
Compartment: nucleoplasm
Catalyst: RUNX1:CBFB:PRMT1, protein-arginine N-methyltransferase activity (active unit: PRMT1) (EC 2.1.1)
Where:
  SAM = S-adenosyl-L-methionine zwitterion
  SAH = S-adenosyl-L-homocysteine zwitterion
  MeR206,MeR210-RUNX1:CBFB:PRMT1 = complex of PRMT1, CBFB, MeR206,MeR210-RUNX1
  MeR206,MeR210-RUNX1: with omega-N-methyl-L-arginine at 206, omega-N-methyl-L-arginine at 210
References, PMID: 18316480, 26010396

Reaction 3: Core MLL complex methylates H3K4Me2-Nucleosome at the MIR27A gene promoter
Inputs: 2 SAM + H3K4me2-Nucleosome:MIR27A gene:RUNX1,MeR206,MeR210-RUNX1:CBFB:PRMT1:GATA1:ZFPM1:Core MLL complex:EP300:KAT2B
Outputs: 2 SAH + H3K4me3-Nucleosome:MIR27A gene:RUNX1,MeR206,MeR210-RUNX1:CBFB:PRMT1:GATA1:ZFPM1:Core MLL complex:EP300:KAT2B
Compartment: nucleoplasm
Catalyst: H3K4me2-Nucleosome:MIR27A gene:RUNX1,MeR206,MeR210-RUNX1:CBFB:PRMT1:GATA1:ZFPM1:Core MLL complex:EP300:KAT2B, histone H3K4 methyltransferase activity (active unit: RUNX1,MeR206,MeR210-RUNX1:CBFB:PRMT1:GATA1:ZFPM1:Core MLL complex:EP300:KAT2B)
Where:
  H3K4me2-Nucleosome:MIR27A gene:RUNX1,MeR206,MeR210-RUNX1:CBFB:PRMT1:GATA1:ZFPM1:Core MLL complex:EP300:KAT2B = complex of Nucleosome with H3K4me2, RUNX1,MeR206,MeR210-RUNX1:CBFB:PRMT1:GATA1:ZFPM1:Core MLL complex:EP300:KAT2B, Ghost homologue of MIR27A gene
  Nucleosome with H3K4me2 = complex of 2 LOC119867697, 2 Histone H2A, 2 Histone H3 (H3K4me2), 2 Histone H2B
  Histone H2A = any of A0A8I3Q3X7, A0A8I3NZV6, H2AC4, HIST1H2AD homologue H2AC16, H2AC6, HIST2H2AC homologue A0A8I3NGV0, H2AJ, H2AZ2, H2AX
  Histone H3 (H3K4me2) = any of Me2K5-H3F3A (LOC612779), LOC119877881 {N6,N6-dimethyl-L-lysine at 5}, H3C4(2-136) {N6,N6-dimethyl-L-lysine at 5}
  Me2K5-H3F3A (LOC612779): with N6,N6-dimethyl-L-lysine at 5
  Histone H2B = any of Homologues of HIST3H2BB, Homologues of HIST1H2BA, LOC119877882, A0A8I3NWA6, HIST1H2BH homologue H2BC15, HIST1H2BO, HIST2H2BE homologue H2BC21, H2BC3
  Homologues of HIST3H2BB = any of HIST3H2BB homologue H2BC26, HIST3H2BB
  Homologues of HIST1H2BA = any of H2BC2
  RUNX1,MeR206,MeR210-RUNX1:CBFB:PRMT1:GATA1:ZFPM1:Core MLL complex:EP300:KAT2B = complex of GATA1:ZFPM1, EP300, KAT2B, Core MLL complex, RUNX1,MeR206,MeR210-RUNX1:CBFB:PRMT1
  GATA1:ZFPM1 = complex of GATA1, ZFPM1
  Core MLL complex = any of MLL1 complex, MLL2 complex, MLL4 complex, SET1A complex, SET1B complex
  MLL1 complex = complex of KMT2A dimer, WRAD complex
  KMT2A dimer = complex of KMT2A(1-2718), KMT2A(2719-3969)
  WRAD complex = complex of ASH2L, WDR5, Ghost homologue of DPY30, RBBP5
  MLL2 complex = complex of KMT2B dimer, WRAD complex
  KMT2B dimer = complex of KMT2B(2063-2715), KMT2B(2-2062)
  MLL4 complex = complex of KMT2D, WRAD complex
  SET1A complex = complex of SETD1A, WRAD complex
  SET1B complex = complex of SETD1B, WRAD complex
  RUNX1,MeR206,MeR210-RUNX1:CBFB:PRMT1 = any of RUNX1:CBFB, MeR206,MeR210-RUNX1:CBFB:PRMT1
  H3K4me3-Nucleosome:MIR27A gene:RUNX1,MeR206,MeR210-RUNX1:CBFB:PRMT1:GATA1:ZFPM1:Core MLL complex:EP300:KAT2B = complex of RUNX1,MeR206,MeR210-RUNX1:CBFB:PRMT1:GATA1:ZFPM1:Core MLL complex:EP300:KAT2B, Ghost homologue of MIR27A gene, Nucleosome with H3K4me3
  Nucleosome with H3K4me3 = complex of 2 Histone H3 (H3K4me3), 2 LOC119867697, 2 Histone H2A, 2 Histone H2B
  Histone H3 (H3K4me3) = any of Me3K5-H3F3A (LOC612779), LOC119877881 {N6,N6,N6-trimethyl-L-lysine at 5}, H3C4(2-136) {N6,N6,N6-trimethyl-L-lysine at 5}
  Me3K5-H3F3A (LOC612779): with N6,N6,N6-trimethyl-L-lysine at 5
References, PMID: 22777353

Reaction 4: PRMT6 arginine methylates H3K4me2-Nucleosome at the MIR27A gene promoter
Inputs: 4 SAM + RUNX1:CBFB:SIN3A,(SIN3B):PRMT6:HDAC1:MIR27A gene:H3K4me2-Nucleosome
Outputs: RUNX1:CBFB:SIN3A,(SIN3B):PRMT6:HDAC1:MIR27A gene:H3K4me2,H3R2me2a-Nucleosome + 4 SAH
Compartment: nucleoplasm
Catalyst: RUNX1:CBFB:SIN3A,(SIN3B):PRMT6:HDAC1:MIR27A gene:H3K4me2-Nucleosome, histone H3 methyltransferase activity (active unit: PRMT6)
Where:
  RUNX1:CBFB:SIN3A,(SIN3B):PRMT6:HDAC1:MIR27A gene:H3K4me2-Nucleosome = complex of Nucleosome with H3K4me2, RUNX1:CBFB:SIN3A(SIN3B):PRMT6:HDAC1, Ghost homologue of MIR27A gene
  RUNX1:CBFB:SIN3A(SIN3B):PRMT6:HDAC1 = complex of SIN3, PRMT6, RUNX1:CBFB, HDAC1
  SIN3 = any of SIN3A, SIN3B-1
  RUNX1:CBFB:SIN3A,(SIN3B):PRMT6:HDAC1:MIR27A gene:H3K4me2,H3R2me2a-Nucleosome = complex of Nucleosome with H3K4me2 and H3R2me2a, RUNX1:CBFB:SIN3A(SIN3B):PRMT6:HDAC1, Ghost homologue of MIR27A gene
  Nucleosome with H3K4me2 and H3R2me2a = complex of 2 Histone H3 (H3K4me2,H3R2Me2a), 2 LOC119867697, 2 Histone H2A, 2 Histone H2B
  Histone H3 (H3K4me2,H3R2Me2a) = any of Me2K5,Me2aR2-H3F3A (LOC612779), LOC119877881 {N6,N6-dimethyl-L-lysine at 5, asymmetric dimethyl-L-arginine at 3}, H3C4(2-136) {N6,N6-dimethyl-L-lysine at 5, asymmetric dimethyl-L-arginine at 3}
  Me2K5,Me2aR2-H3F3A (LOC612779): with N6,N6-dimethyl-L-lysine at 5, asymmetric dimethyl-L-arginine at 3
References, PMID: 22777353

Reaction 5: PRMT6 arginine methylates H3K4me2-Nucleosome at the THBS1 gene promoter
Inputs: 4 SAM + RUNX1:CBFB:SIN3A,(SIN3B):PRMT6:HDAC1:THBS1 gene:H3K4me2-Nucleosome
Outputs: 4 SAH + RUNX1:CBFB:SIN3A,(SIN3B):PRMT6:HDAC1:THBS1B gene:H3K4me2,H3R2me2a-Nucleosome
Compartment: nucleoplasm
Catalyst: RUNX1:CBFB:SIN3A,(SIN3B):PRMT6:HDAC1:THBS1 gene:H3K4me2-Nucleosome, histone H3 methyltransferase activity (active unit: PRMT6)
Where:
  RUNX1:CBFB:SIN3A,(SIN3B):PRMT6:HDAC1:THBS1 gene:H3K4me2-Nucleosome = complex of Nucleosome with H3K4me2, RUNX1:CBFB:SIN3A(SIN3B):PRMT6:HDAC1, Ghost homologue of THBS1 gene
  RUNX1:CBFB:SIN3A,(SIN3B):PRMT6:HDAC1:THBS1B gene:H3K4me2,H3R2me2a-Nucleosome = complex of Nucleosome with H3K4me2 and H3R2me2a, RUNX1:CBFB:SIN3A(SIN3B):PRMT6:HDAC1, Ghost homologue of THBS1 gene
References, PMID: 19509293

Reaction 6: PRMT6 arginine methylates H3K4me2-Nucleosome at the ITGA2B gene promoter
Inputs: 4 SAM + RUNX1:CBFB:SIN3A,(SIN3B):PRMT6:HDAC1:ITGA2B gene:H3K4me2-Nucleosome
Outputs: RUNX1:CBFB:SIN3A,(SIN3B):PRMT6:HDAC1:ITGA2B gene:H3K4me2,H3R2me2a-Nucleosome + 4 SAH
Compartment: nucleoplasm
Catalyst: RUNX1:CBFB:SIN3A,(SIN3B):PRMT6:HDAC1:ITGA2B gene:H3K4me2-Nucleosome, histone H3 methyltransferase activity (active unit: PRMT6)
Where:
  RUNX1:CBFB:SIN3A,(SIN3B):PRMT6:HDAC1:ITGA2B gene:H3K4me2-Nucleosome = complex of Nucleosome with H3K4me2, RUNX1:CBFB:SIN3A(SIN3B):PRMT6:HDAC1, Ghost homologue of ITGA2B gene
  RUNX1:CBFB:SIN3A,(SIN3B):PRMT6:HDAC1:ITGA2B gene:H3K4me2,H3R2me2a-Nucleosome = complex of Nucleosome with H3K4me2 and H3R2me2a, RUNX1:CBFB:SIN3A(SIN3B):PRMT6:HDAC1, Ghost homologue of ITGA2B gene
References, PMID: 22777353

Reaction 7: RUNX1 binds SIN3A,(SIN3B) co-repressor
Inputs: SIN3 + PRMT6 + RUNX1:CBFB + HDAC1
Outputs: RUNX1:CBFB:SIN3A(SIN3B):PRMT6:HDAC1
Compartment: nucleoplasm
Inhibitors (-): PRMT1
References, PMID: 18316480, 22777353, 10617663
Follows, from another pathway: CBFB binds RUNX1

Reaction 8: Core MLL complex methylates H3K4Me2-Nucleosome at the GP1BA gene promoter
Inputs: 2 SAM + H3K4me2-Nucleosome:GP1BA gene:RUNX1,MeR206,MeR210-RUNX1:CBFB:PRMT1:GATA1:ZFPM1:Core MLL complex:EP300:KAT2B
Outputs: 2 SAH + H3K4me3-Nucleosome:GP1BA gene:RUNX1,MeR206,MeR210-RUNX1:CBFB:PRMT1:GATA1:ZFPM1:Core MLL complex:EP300:KAT2B
Compartment: nucleoplasm
Catalyst: H3K4me2-Nucleosome:GP1BA gene:RUNX1,MeR206,MeR210-RUNX1:CBFB:PRMT1:GATA1:ZFPM1:Core MLL complex:EP300:KAT2B, histone H3K4 methyltransferase activity (active unit: Core MLL complex)
Where:
  H3K4me2-Nucleosome:GP1BA gene:RUNX1,MeR206,MeR210-RUNX1:CBFB:PRMT1:GATA1:ZFPM1:Core MLL complex:EP300:KAT2B = complex of Nucleosome with H3K4me2, RUNX1,MeR206,MeR210-RUNX1:CBFB:PRMT1:GATA1:ZFPM1:Core MLL complex:EP300:KAT2B, Ghost homologue of GP1BA gene
  H3K4me3-Nucleosome:GP1BA gene:RUNX1,MeR206,MeR210-RUNX1:CBFB:PRMT1:GATA1:ZFPM1:Core MLL complex:EP300:KAT2B = complex of RUNX1,MeR206,MeR210-RUNX1:CBFB:PRMT1:GATA1:ZFPM1:Core MLL complex:EP300:KAT2B, Nucleosome with H3K4me3, Ghost homologue of GP1BA gene
References, PMID: 22777353

Reaction 9: Core MLL complex methylates H3K4Me2-Nucleosome at the THBS1 gene promoter
Inputs: 2 SAM + H3K4me2-Nucleosome:THBS1 gene:RUNX1,MeR206,MeR210-RUNX1:CBFB:PRMT1:GATA1:ZFPM1:Core MLL complex:EP300:KAT2B
Outputs: H3K4me3-Nucleosome:THBS1 gene:RUNX1,MeR206,MeR210-RUNX1:CBFB:PRMT1:GATA1:ZFPM1:Core MLL complex:EP300:KAT2B + 2 SAH
Compartment: nucleoplasm
Catalyst: H3K4me2-Nucleosome:THBS1 gene:RUNX1,MeR206,MeR210-RUNX1:CBFB:PRMT1:GATA1:ZFPM1:Core MLL complex:EP300:KAT2B, histone H3K4 methyltransferase activity (active unit: Core MLL complex)
Where:
  H3K4me2-Nucleosome:THBS1 gene:RUNX1,MeR206,MeR210-RUNX1:CBFB:PRMT1:GATA1:ZFPM1:Core MLL complex:EP300:KAT2B = complex of Nucleosome with H3K4me2, RUNX1,MeR206,MeR210-RUNX1:CBFB:PRMT1:GATA1:ZFPM1:Core MLL complex:EP300:KAT2B, Ghost homologue of THBS1 gene
  H3K4me3-Nucleosome:THBS1 gene:RUNX1,MeR206,MeR210-RUNX1:CBFB:PRMT1:GATA1:ZFPM1:Core MLL complex:EP300:KAT2B = complex of RUNX1,MeR206,MeR210-RUNX1:CBFB:PRMT1:GATA1:ZFPM1:Core MLL complex:EP300:KAT2B, Nucleosome with H3K4me3, Ghost homologue of THBS1 gene
References, PMID: 22777353, 19509293

Reaction 10: Core MLL complex methylates H3K4Me2-Nucleosome at the ITGA2B gene promoter
Inputs: H3K4me2-Nucleosome:ITGA2B gene:RUNX1,MeR206,MeR210-RUNX1:CBFB:PRMT1:GATA1:ZFPM1:Core MLL complex:EP300:KAT2B + 2 SAM
Outputs: 2 SAH + H3K4me3-Nucleosome:ITGA2B gene:RUNX1,MeR206,MeR210-RUNX1:CBFB:PRMT1:GATA1:ZFPM1:Core MLL complex:EP300:KAT2B
Compartment: nucleoplasm
Catalyst: H3K4me2-Nucleosome:ITGA2B gene:RUNX1,MeR206,MeR210-RUNX1:CBFB:PRMT1:GATA1:ZFPM1:Core MLL complex:EP300:KAT2B, histone H3K4 methyltransferase activity (active unit: Core MLL complex)
Where:
  H3K4me2-Nucleosome:ITGA2B gene:RUNX1,MeR206,MeR210-RUNX1:CBFB:PRMT1:GATA1:ZFPM1:Core MLL complex:EP300:KAT2B = complex of Nucleosome with H3K4me2, Ghost homologue of ITGA2B gene, RUNX1,MeR206,MeR210-RUNX1:CBFB:PRMT1:GATA1:ZFPM1:Core MLL complex:EP300:KAT2B
  H3K4me3-Nucleosome:ITGA2B gene:RUNX1,MeR206,MeR210-RUNX1:CBFB:PRMT1:GATA1:ZFPM1:Core MLL complex:EP300:KAT2B = complex of Ghost homologue of ITGA2B gene, RUNX1,MeR206,MeR210-RUNX1:CBFB:PRMT1:GATA1:ZFPM1:Core MLL complex:EP300:KAT2B, Nucleosome with H3K4me3
References, PMID: 22777353

Reaction 11: PRMT6 arginine methylates H3K4me2-Nucleosome at the GP1BA gene promoter
Inputs: 4 SAM + RUNX1:CBFB:SIN3A,(SIN3B):PRMT6:HDAC1:GP1BA gene:H3K4me2-Nucleosome
Outputs: RUNX1:CBFB:SIN3A,(SIN3B):PRMT6:HDAC1:GP1BA gene:H3K4me2,H3R2me2a-Nucleosome + 4 SAH
Compartment: nucleoplasm
Catalyst: RUNX1:CBFB:SIN3A,(SIN3B):PRMT6:HDAC1:GP1BA gene:H3K4me2-Nucleosome, histone H3 methyltransferase activity (active unit: PRMT6)
Where:
  RUNX1:CBFB:SIN3A,(SIN3B):PRMT6:HDAC1:GP1BA gene:H3K4me2-Nucleosome = complex of Nucleosome with H3K4me2, RUNX1:CBFB:SIN3A(SIN3B):PRMT6:HDAC1, Ghost homologue of GP1BA gene
  RUNX1:CBFB:SIN3A,(SIN3B):PRMT6:HDAC1:GP1BA gene:H3K4me2,H3R2me2a-Nucleosome = complex of Nucleosome with H3K4me2 and H3R2me2a, RUNX1:CBFB:SIN3A(SIN3B):PRMT6:HDAC1, Ghost homologue of GP1BA gene
References, PMID: 22777353

Participating genes (41): A0A8I3NGV0, A0A8I3NWA6, A0A8I3NZV6, A0A8I3Q3X7, ASH2L, CBFB, EP300, GATA1, H2AC16, H2AC4, H2AC6, H2AJ, H2AX, H2AZ2, H2BC10, H2BC15, H2BC2, H2BC21, H2BC26, H2BC27, H2BC3, H3C4, HDAC1, KAT2B, KMT2A, KMT2B, KMT2D, LOC119867697, LOC119877881, LOC119877882, LOC612779, PRMT1, PRMT6, RBBP5, RUNX1, SETD1A, SETD1B, SIN3A, SIN3B, WDR5, ZFPM1

Pathway: RUNX1 regulates genes involved in megakaryocyte differentiation and platelet function
Reactome R-CFA-8936459; GO: regulation of megakaryocyte differentiation (GO:0045652)

Parent pathway: Transcriptional regulation by RUNX1

References, PMID: 18855616, 11132103, 21129147, 22777353, 21252065, 19114653, 21725049, 16628190, 2196092, 20876458, 12576332, 18316480, 12588352, 20339092, 7787779